Organism: Lysinibacillus composti. Proteins placed by automatic annotation (unreviewed entries).

Other members. Genes: EBB45_19920 (A0A3N9U2P7), EBB45_05400 (A0A3N9UHK7)

Pathway: butanoate metabolism (lipid metabolism) in Lysinibacillus composti.
